# Cell wall organisation > hemicellulose > xylan > biosynthesis > xylosyltransferase activities

Organism: Glycine max
Source: MapMan bin assignment (MapMan store resource 533)

Cell wall organisation > hemicellulose > xylan > biosynthesis > xylosyltransferase activities > xylosyltransferase (IRX9) (8):
- LOC100777749 (beta-1,4-xylosyltransferase IRX9)
- LOC100782450 (beta-1,4-xylosyltransferase IRX9)
- LOC100785607 (beta-1,4-xylosyltransferase IRX9)
- LOC100789348 (probable beta-1,4-xylosyltransferase IRX9H)
- LOC100790621 (probable beta-1,4-xylosyltransferase IRX9H)
- LOC100803434 (beta-1,4-xylosyltransferase IRX9)
- LOC100808765 (probable beta-1,4-xylosyltransferase IRX9H-like)
- LOC100809892 (probable beta-1,4-xylosyltransferase IRX9H)

Cell wall organisation > hemicellulose > xylan > biosynthesis > xylosyltransferase activities > xylosyltransferase (IRX10) (3):
- LOC100797122 (probable beta-1,4-xylosyltransferase IRX10L)
- LOC100812747 (probable beta-1,4-xylosyltransferase IRX10L)
- LOC100800085 (probable beta-1,4-xylosyltransferase IRX10L)

Cell wall organisation > hemicellulose > xylan > biosynthesis > xylosyltransferase activities > xylosyltransferase (IRX14) (5):
glyma.05g096600, LOC100777505, LOC100788223, LOC100804618, PGLCAT8

Identifier: 21.2.2.1.3
Parent bin: Cell wall organisation > hemicellulose > xylan > biosynthesis
Child terms with annotated genes: Cell wall organisation > hemicellulose > xylan > biosynthesis > xylosyltransferase activities > xylosyltransferase (IRX9) (8); Cell wall organisation > hemicellulose > xylan > biosynthesis > xylosyltransferase activities > xylosyltransferase (IRX10) (3); Cell wall organisation > hemicellulose > xylan > biosynthesis > xylosyltransferase activities > xylosyltransferase (IRX14) (5)
